acetyl-CoA biosynthesis III (from citrate)

Organism: Oryza meridionalis
Source: OmeridionalisCyc enzyme list, placed on PMN pathways by enzyme name (computationally predicted pathway/genome database)

Reactions in order:
1. citrate + coenzyme A + ATP => oxaloacetate + acetyl-CoA + phosphate + ADP (EC 2.3.3.8; ATP-CITRATE-PRO-S--LYASE-RXN)
   enzyme: ATP-citrate synthase, encoded by OMERI11G19410, OMERI08G15470

Genes (2): OMERI11G19410, OMERI08G15470

Identifier: PWY-5172
Pathway class: Acetyl-CoA Biosynthesis
Part of: superpathway of acetyl-CoA biosynthesis
Evidence in the reference record: computational

Summary (from the reference record of this pathway):
Acetyl-CoA is a central metabolite that plays important roles in many aspects of metabolism. In plants, like in animals, mitochondrial acetyl-CoA feeds into the TCA cycle for the generation of energy and reducing power. In the plastid, acetyl-CoA serves as a substrate for de novo fatty acid biosynthesis. In the plant cell cytosol, acetyl-CoA, its derivative malonyl-CoA to be precise, is a precursor for the synthesis of very long chain fatty acids and many secondary metabolites including flavonoids and terpenoids. The distinct pools of acetyl-CoA are generated via different biosynthetic routes in plants. The mitochondrial and plastid acetyl-CoA pools are derived from pyruvate by pyruvate dehydrogenase complex (see pathway pyruvate decarboxylation to acetyl CoA), whereas, the cytosolic pool is derived from citrate and ATP, catalyzed by ATP-citrate lyase. Besides plants, the pathway for acetyl-CoA biosynthesis from cirate, illustrated here, also occurs in vertebrates. In vertebrates, de novo fatty acid biosynthesis and cholesterol genesis are cytosolic processes. The acetyl-CoA synthesized from citrate in the cytosol feeds into these processes.
